MapMan bin: Protein modification > phosphorylation > TKL protein kinase superfamily > RLCK-VIII receptor-like protein kinase families > receptor-like protein kinase (RLCK-VIII)
Species: Solanum tuberosum
Database: MapMan bin assignment (PLAZA 5.0)
Identifier: 18.4.1.38.1
Parent bin: Protein modification > phosphorylation > TKL protein kinase superfamily > RLCK-VIII receptor-like protein kinase families

Genes assigned to this bin (7):
LOC102598911 LOC102605254 LOC102591802 LOC102603202 LOC102597422 LOC102599605 LOC102585511
